baicalein degradation (hydrogen peroxide detoxification)

Organism: Brachypodium distachyon
Source: BrachypodiumCyc table of 20230103 (computationally predicted pathway/genome database)

Reactions in order:
1. baicalin + H2O => baicalein + D-glucopyranuronate (EC 3.2.1.167; RXN-11760)
   no enzyme is linked to this step in the database
2. baicalein + hydrogen peroxide => 6,7-dehydrobaicalein + 2 H2O (EC 1.11.1.7; RXN-14240)
   enzyme: baicalein peroxidase, encoded by Bradi2g37067

Genes (1): Bradi2g37067

Identifier: PWY-7214
Pathway class: Phenylpropanoid Derivative Degradation; Reactive Oxygen Species Degradation
Linked pathways: baicalin -> baicalein metabolism
Expected taxonomic range: Viridiplantae
Expected taxonomic range: Viridiplantae
References: PMID 12232215, 2152793, 20870416, 8593473, 10858442, 9575222, 10473572, 2643477

Summary (from the reference record of this pathway):
The degradation of baicalein, a main flavone found in the genus Scutellaria, is part of a novel and rapid detoxification process of hydrogen peroxide generated in oxidative bursts. Oxidative bursts are caused by mechanical damage or pathogen attacks and constitute a first response in plant defense [PMID 12232215]. Reactive oxygen species (ROS) are known to inhibit spore germination of fungal pathogens and are generally recognized for lowering pathogen viability. However, if not maintained at a non-lethal level hydrogen peroxide may cause irreparable oxidative damage to its host. Except for the hypersensitive response, which causes the death of host cells and creates a barrier against pathogens [PMID 2152793], plants need to keep a low level of ROS through the enzymatic action of peroxidases and catalases [PMID 20870416]. The first step in the pathway is the deglucuronidation of baicalin to baicalein catalyzed by the baicalin β-D-glucuronidase (baicalinase) (see baicalein metabolism), [PMID 8593473], [PMID 10858442]. This reaction produces baicalein which is an potent antifungal and antiviral agent. In addition baicalein is, besides luteolin, also the only substrate for anionic cell-wall associated peroxidases which catalyze its oxidation to 6,7-dehydrobaicalein. Three baicalein specific peroxidases have been cloned and characterized to date [PMID 9575222] [PMID 10473572]. Peroxidase 1 is special in a sense that, upon stress, it not only acts as an enzyme but also as an structural protein that covalently cross-links with lignincellulose and in doing so reinforces the stability of the cell wall. In the presence of hydrogen peroxide peroxidase 1 becomes insoluble, hence, acts like defense-related structural proteins (extensins and proline-rich proteins) [PMID 2643477]. This reaction is catalyzed by peroxidase itself and efficiently consummates hydrogen peroxide. The other two baicalein specific peroxidases (peroxidase 2 and 3) remain soluble upon stress, hence act not as structural proteins but also efficiently detoxify hydrogen peroxide. The pathway is activated in a short time after exposure to stress. It was proposed that the constitutive presence of the peroxidases and the substrates, i.e. baicalein allow for such a rapid response as the peroxidases are not up-regulated under stress [PMID 10473572].
